# Lipid metabolism > sphingolipid metabolism > complex sphingolipid biosynthesis > ceramide glucosyltransferase (GCS)

Organism: Cucumis sativus
Source: MapMan bin assignment (MapMan store resource 536)

Genes assigned to this bin (1):
- csav3_1g039780

Identifier: 5.4.3.1
Parent bin: Lipid metabolism > sphingolipid metabolism > complex sphingolipid biosynthesis
